Organism: Mycobacteroides chelonae. Proteins placed by automatic annotation (unreviewed entries).

Sub-pathway: (S)-dihydroorotate from bicarbonate
Step 1 of 3: carbamoyl-phosphate synthase (glutamine-hydrolyzing) (EC 6.3.5.5); glutaminase (EC 3.5.1.2). Genes: carA (BKG84_22230, A0A1S1LXA6)
  hydrogencarbonate + L-glutamine + 2 ATP + H2O = carbamoyl phosphate + L-glutamate + 2 ADP + phosphate + 2 H(+) [RHEA:18633]
  L-glutamine + H2O = L-glutamate + NH4(+) [RHEA:15889]
Step 1 of 3: carbamoyl-phosphate synthase (glutamine-hydrolyzing) (EC 6.3.5.5); carbamoyl-phosphate synthase (ammonia) (EC 6.3.4.16). Genes: carB (BKG84_22225, A0A1S1LJQ2)
  hydrogencarbonate + L-glutamine + 2 ATP + H2O = carbamoyl phosphate + L-glutamate + 2 ADP + phosphate + 2 H(+) [RHEA:18633]
  hydrogencarbonate + NH4(+) + 2 ATP = carbamoyl phosphate + 2 ADP + phosphate + 2 H(+) [RHEA:18029]
Step 2 of 3: aspartate carbamoyltransferase (EC 2.1.3.2). Genes: pyrB (BKG84_22245, A0A1S1L2Z3)
  carbamoyl phosphate + L-aspartate = N-carbamoyl-L-aspartate + phosphate + H(+) [RHEA:20013]
Step 3 of 3: dihydroorotase (EC 3.5.2.3). Genes: pyrC (BKG84_22240, A0A1S1LZS4)
  (S)-dihydroorotate + H2O = N-carbamoyl-L-aspartate + H(+) [RHEA:24296]

Sub-pathway: orotate from (S)-dihydroorotate (quinone route)
Step 1 of 1: dihydroorotate dehydrogenase (quinone) (EC 1.3.5.2). Genes: pyrD (BKG84_01465, A0A1S1M5S2)
  (S)-dihydroorotate + a quinone = orotate + a quinol [RHEA:30187]

Sub-pathway: UMP from orotate
Step 1 of 2: orotate phosphoribosyltransferase (EC 2.4.2.10). Genes: pyrE (BKG84_14635, A0A1S1MAA7)
  orotidine 5'-phosphate + diphosphate = orotate + 5-phospho-alpha-D-ribose 1-diphosphate [RHEA:10380]
Step 2 of 2: orotidine-5'-phosphate decarboxylase (EC 4.1.1.23). Genes: pyrF (BKG84_22220, A0A1S1M1T6)
  orotidine 5'-phosphate + H(+) = UMP + CO2 [RHEA:11596]

Pathway: UMP biosynthesis via de novo pathway (pyrimidine metabolism) in Mycobacteroides chelonae.
